7,8-dihydroneopterin triphosphate biosynthesis in Glossina pallidipes

Class: Cofactor biosynthesis. Proteins placed by automatic annotation (unreviewed entries).

Sub-pathway: 7,8-dihydroneopterin triphosphate from GTP
Step 1 of 1: GTP cyclohydrolase I (EC 3.5.4.16). Genes: GPAI027121 (A0A1A9ZWC8)
  GTP + H2O = 7,8-dihydroneopterin 3'-triphosphate + formate + H(+) [RHEA:17473]
